Organism: Phytophthora cactorum. Proteins placed by automatic annotation (unreviewed entries).

Member: 2-(3-amino-3-carboxypropyl)histidine synthase (EC 2.5.1.108). Genes: PC110_g15392 (A0A329RYC7)
  L-histidyl-[translation elongation factor 2] + S-adenosyl-L-methionine = 2-[(3S)-amino-3-carboxypropyl]-L-histidyl-[translation elongation factor 2] + S-methyl-5'-thioadenosine + H(+) [RHEA:36783]
Member: diphthine methyl ester synthase (EC 2.1.1.314). Genes: PC110_g21149 (A0A329RD88)
  2-[(3S)-amino-3-carboxypropyl]-L-histidyl-[translation elongation factor 2] + 4 S-adenosyl-L-methionine = diphthine methyl ester-[translation elongation factor 2] + 4 S-adenosyl-L-homocysteine + 3 H(+) [RHEA:42652]
Other members. Genes: PC110_g3738 (A0A329SW97)

Pathway: peptidyl-diphthamide biosynthesis (protein modification) in Phytophthora cactorum.
